L-histidine degradation into L-glutamate in Litorilituus sediminis

Class: Amino-acid degradation. Proteins placed by automatic annotation (unreviewed entries).

Sub-pathway: N-formimidoyl-L-glutamate from L-histidine
Step 1 of 3: histidine ammonia-lyase (EC 4.3.1.3). Genes: hutH (EMK97_14365, A0A4P6P702)
  L-histidine = trans-urocanate + NH4(+) [RHEA:21232]
Step 2 of 3: urocanate hydratase (EC 4.2.1.49). Genes: EMK97_14360 (A0A4P6PB16)
  4-imidazolone-5-propanoate = trans-urocanate + H2O [RHEA:13101]
Step 3 of 3: imidazolonepropionase (EC 3.5.2.7). Genes: hutI (EMK97_08775, A0A4P6P4D8)
  4-imidazolone-5-propanoate + H2O = N-formimidoyl-L-glutamate [RHEA:23660]
